Organism: Phyllostachys edulis
Source: MapMan bin assignment (PLAZA 5.0)

Genes assigned to this bin (1):
- PH02Gene27916

MapMan bin: Amino acid metabolism > biosynthesis > aspartate family > aspartate-derived amino acids > homoserine kinase
Identifier: 4.1.2.2.5
Parent bin: Amino acid metabolism > biosynthesis > aspartate family > aspartate-derived amino acids
